L-tryptophan biosynthesis in Paracidovorax wautersii

Class: Amino-acid biosynthesis. Proteins placed by automatic annotation (unreviewed entries).

Sub-pathway: L-tryptophan from chorismate
Step 1 of 5: anthranilate synthase (EC 4.1.3.27). Genes: trpE (SAMN04489711_11515, A0A1I2GHV0)
  chorismate + L-glutamine = anthranilate + pyruvate + L-glutamate + H(+) [RHEA:21732]
Step 2 of 5: anthranilate phosphoribosyltransferase (EC 2.4.2.18). Genes: trpD (SAMN04489711_11519, A0A1I2GJR5)
  N-(5-phospho-beta-D-ribosyl)anthranilate + diphosphate = 5-phospho-alpha-D-ribose 1-diphosphate + anthranilate [RHEA:11768]
Step 3 of 5: phosphoribosylanthranilate isomerase (EC 5.3.1.24). Genes: trpF (SAMN04489711_104331, A0A1I2CXH9)
  N-(5-phospho-beta-D-ribosyl)anthranilate = 1-(2-carboxyphenylamino)-1-deoxy-D-ribulose 5-phosphate [RHEA:21540]
Step 4 of 5: indole-3-glycerol-phosphate synthase (EC 4.1.1.48). Genes: trpC (SAMN04489711_11520, A0A1I2GJF5)
  1-(2-carboxyphenylamino)-1-deoxy-D-ribulose 5-phosphate + H(+) = (1S,2R)-1-C-(indol-3-yl)glycerol 3-phosphate + CO2 + H2O [RHEA:23476]
Step 5 of 5: tryptophan synthase (EC 4.2.1.20). Genes: trpB (SAMN04489711_104332, A0A1I2CXJ7), trpA (SAMN04489711_104333, A0A1I2CXQ7)
  (1S,2R)-1-C-(indol-3-yl)glycerol 3-phosphate + L-serine = D-glyceraldehyde 3-phosphate + L-tryptophan + H2O [RHEA:10532]
